ABC transporters - Comamonas endophytica
KEGG pathway cenp02010
Organism: Comamonas endophytica (Prokaryotes > Bacteria > Betaproteobacteria > Comamonas)
The steps and any description are KEGG's general ones. This genome's genes are matched to them by orthology.
Class: Environmental Information Processing > Membrane transport

## Interactions and regulation (reference wiring, genes placed by orthology)
* Sulfate/Thiosulfate is linked to the complex of M9799_01100 [cysA] + cysW + cysT + M9799_01115 [cysP] (relation type not given).
* Orthophosphate is linked to the complex of pstB + pstA + pstC + pstS (relation type not given).
* Nitrate/Nitrite/Cyanate is linked to the complex of M9799_15145 [nrtC] + ntrB + M9799_15155 [nrtA] (relation type not given).
* Orthophosphoric monoester is linked to the complex of M9799_15480 [phnC] + M9799_15475 [phnE] + M9799_00500 [phnD]/M9799_15485 [phnD] (relation type not given).
* Alkanesulfonate is linked to the complex of M9799_03150 [ssuB]/M9799_13815 [ssuB] + M9799_03155 [ssuC]/M9799_13820 [ssuC] + M9799_03160 [ssuA]/M9799_13825 [ssuA] (relation type not given).
* L-Glutamate/L-Aspartate is linked to the complex of M9799_10520 [gltL] + M9799_10510 [gltJ] + M9799_10515 [gltK] + M9799_10505 [gltI] (relation type not given).
* Fe3+ is linked to the complex of M9799_02285 [afuC]/M9799_11300 [afuC] + M9799_02280 [afuB]/M9799_11305 [afuB] + M9799_02275 [afuA]/M9799_14615 [afuA] (relation type not given).
* Molybdate is linked to the complex of modC + modB + modA/M9799_19020 [modA] (relation type not given).
* L-Amino acid is linked to the complex of M9799_11290 [aapP] + M9799_11285 [aapM] + M9799_11280 [aapQ] + M9799_11275 [aapJ] (relation type not given).
* Betaine/Choline/L-Proline is linked to the complex of proV + proW + proX (relation type not given).
* L-Valine/L-Leucine/L-Isoleucine is linked to the complex of M9799_00710 [livF] group (M9799_00710 [livF], M9799_03855 [livF], M9799_07550 [livF], M9799_07855 [livF], M9799_07880 [livF], M9799_09885 [livF], M9799_09950 [livF], M9799_12000 [livF], M9799_15435 [livF], M9799_17010 [livF], M9799_19745 [livF]) + livG group (livG, M9799_03860 [livG], M9799_07555 [livG], M9799_07850 [livG], M9799_07885 [livG], M9799_09905 [livG], M9799_09955 [livG], M9799_11995 [livG], M9799_15430 [livG], M9799_17005 [livG], M9799_19740 [livG]) + M9799_00700 [livM] group (M9799_00700 [livM], M9799_03840 [livM], M9799_07560 [livM], M9799_07845 [livM], M9799_09895 [livM], M9799_09960 [livM], M9799_11990 [livM], M9799_15425 [livM], M9799_17000 [livM], M9799_19735 [livM]) + livH group (livH, M9799_03845 [livH], M9799_07565 [livH], M9799_07840 [livH], M9799_07890 [livH], M9799_09900 [livH], M9799_09965 [livH], M9799_11985 [livH], M9799_15420 [livH], M9799_16995 [livH], M9799_19730 [livH]) + M9799_00690 [livK] group (M9799_00690 [livK], M9799_03850 [livK], M9799_07545 [livK], M9799_07570 [livK], M9799_07860 [livK], M9799_07895 [livK], M9799_09890 [livK], M9799_09970 [livK], M9799_11980 [livK], M9799_15415 [livK], M9799_19750 [livK]) (relation type not given).
* D-Methionine is linked to the complex of M9799_01160 [metN]/M9799_01630 [metN] + M9799_01155 [metI]/M9799_01625 [metI] + M9799_01150 [metQ]/M9799_01165 [metQ]/M9799_01885 [metQ] (relation type not given).
* Urea is linked to the complex of urtE + urtD + urtC + urtB + urtA (relation type not given).
* Phospholipid is linked to the complex of M9799_05570 [mlaF]/M9799_07415 [mlaF] + mlaE/M9799_01090 [mlaE]/M9799_07420 [mlaE] + M9799_05550 [mlaC] + mlaD/M9799_01085 [mlaD]/M9799_07410 [mlaD] + M9799_05545 [mlaB] (relation type not given).
* Adenosine/Inosine/Uridine is linked to the complex of M9799_12510 [bmpA]/M9799_12515 [bmpA]/M9799_12535 [bmpA] + M9799_12505 [nupC] + M9799_12495 [nupA] + M9799_12500 [nupB] (relation type not given).
* sn-Glycerol 3-phosphate is linked to the complex of M9799_04470 [ugpC]/M9799_05150 [ugpC] + ugpE/M9799_04455 [ugpE] + ugpA/M9799_04460 [ugpA] + ugpB/M9799_04465 [ugpB] (relation type not given).

## Genes
* M9799_01115: sulfate ABC transporter substrate-binding protein [K02048]
* M9799_00935: sulfate ABC transporter substrate-binding protein [K23163]
* cysT (M9799_01110): sulfate ABC transporter permease subunit CysT [K02046]
* cysW (M9799_01105): sulfate ABC transporter permease subunit CysW [K02047]
* M9799_01100: sulfate ABC transporter ATP-binding protein [K02045; EC 7.3.2.3]
* M9799_15155: ABC transporter substrate-binding protein [K15576]
* ntrB (M9799_15150): nitrate ABC transporter permease [K15577]
* M9799_15145: ABC transporter ATP-binding protein [K15578; EC 7.3.2.4]
* M9799_03160: ABC transporter substrate-binding protein [K15553]
* M9799_13825: ABC transporter substrate-binding protein [K15553]
* M9799_03155: ABC transporter permease subunit [K15554]
* M9799_13820: ABC transporter permease subunit [K15554]
* M9799_03150: ABC transporter ATP-binding protein [K15555; EC 7.6.2.14]
* M9799_13815: ABC transporter ATP-binding protein [K15555; EC 7.6.2.14]
* modA (M9799_10915): molybdate ABC transporter substrate-binding protein [K02020]
* M9799_19020: substrate-binding domain-containing protein [K02020]
* modB (M9799_10910): molybdate ABC transporter permease subunit [K02018]
* modC (M9799_10905): molybdenum ABC transporter ATP-binding protein [K02017; EC 7.3.2.5]
* M9799_02275: extracellular solute-binding protein [K02012]
* M9799_14615: extracellular solute-binding protein [K02012]
* M9799_02280: iron ABC transporter permease [K02011]
* M9799_11305: iron ABC transporter permease [K02011]
* M9799_02285: ABC transporter ATP-binding protein [K02010; EC 7.2.2.7]
* M9799_11300: ABC transporter ATP-binding protein [K02010; EC 7.2.2.7]
* proX (M9799_00160): glycine betaine/L-proline ABC transporter substrate-binding protein ProX [K02002]
* proX (M9799_02120): glycine betaine/L-proline ABC transporter substrate-binding protein ProX [K02002]
* proW (M9799_00155): glycine betaine/L-proline ABC transporter permease ProW [K02001]
* proV (M9799_02110): glycine betaine/L-proline ABC transporter ATP-binding protein ProV [K02000; EC 7.6.2.9]
* M9799_05550: ABC transporter substrate-binding protein [K07323]
* M9799_01085: MlaD family protein [K02067]
* mlaD (M9799_05560): outer membrane lipid asymmetry maintenance protein MlaD [K02067]
* M9799_07410: MlaD family protein [K02067]
* M9799_01090: ABC transporter permease [K02066]
* mlaE (M9799_05565): lipid asymmetry maintenance ABC transporter permease subunit MlaE [K02066]
* M9799_07420: ABC transporter permease [K02066]
* M9799_05545: STAS domain-containing protein [K07122]
* M9799_05570: ABC transporter ATP-binding protein [K02065]
* M9799_07415: ATP-binding cassette domain-containing protein [K02065]
* M9799_12510: BMP family ABC transporter substrate-binding protein [K07335]
* M9799_12515: BMP family ABC transporter substrate-binding protein [K07335]
* M9799_12535: BMP family ABC transporter substrate-binding protein [K07335]
* M9799_12500: ABC transporter permease [K23535]
* M9799_12505: ABC transporter permease [K23536]
* M9799_12495: ABC transporter ATP-binding protein [K23537]
* M9799_04465: ABC transporter substrate-binding protein [K05813]
* ugpB (M9799_05135): sn-glycerol-3-phosphate ABC transporter substrate-binding protein UgpB [K05813]
* M9799_04460: sugar ABC transporter permease [K05814]
* ugpA (M9799_05140): sn-glycerol-3-phosphate ABC transporter permease UgpA [K05814]
* M9799_04455: carbohydrate ABC transporter permease [K05815]
* ugpE (M9799_05145): sn-glycerol-3-phosphate ABC transporter permease UgpE [K05815]
* M9799_04470: ABC transporter ATP-binding protein [K05816; EC 7.6.2.10]
* M9799_05150: sn-glycerol-3-phosphate import ATP-binding protein UgpC [K05816; EC 7.6.2.10]
* pstS (M9799_02700): phosphate ABC transporter substrate-binding protein PstS [K02040]
* pstC (M9799_02695): phosphate ABC transporter permease subunit PstC [K02037]
* pstA (M9799_02690): phosphate ABC transporter permease PstA [K02038]
* pstB (M9799_02685): phosphate ABC transporter ATP-binding protein PstB [K02036; EC 7.3.2.1]
* M9799_00500: phosphate/phosphite/phosphonate ABC transporter substrate-binding protein [K02044]
* M9799_15485: putative selenate ABC transporter substrate-binding protein [K02044]
* M9799_15475: ABC transporter permease subunit [K02042]
* M9799_15480: ATP-binding cassette domain-containing protein [K02041; EC 7.3.2.2]
* M9799_10505: amino acid ABC transporter substrate-binding protein [K10001]
* M9799_10515: amino acid ABC transporter permease [K10002]
* M9799_10510: amino acid ABC transporter permease [K10003]
* M9799_10520: amino acid ABC transporter ATP-binding protein [K10004; EC 7.4.2.1]
* M9799_11275: amino acid ABC transporter substrate-binding protein [K09969]
* M9799_11280: ABC transporter permease subunit [K09970]
* M9799_11285: amino acid ABC transporter permease [K09971]
* M9799_11290: amino acid ABC transporter ATP-binding protein [K09972; EC 7.4.2.1]
* M9799_00690: branched-chain amino acid ABC transporter substrate-binding protein [K01999]
* M9799_03850: ABC transporter substrate-binding protein [K01999]
* M9799_07545: ABC transporter substrate-binding protein [K01999]
* M9799_07570: ABC transporter substrate-binding protein [K01999]
* M9799_07860: ABC transporter substrate-binding protein [K01999]
* M9799_07895: ABC transporter substrate-binding protein [K01999]
* M9799_09890: ABC transporter substrate-binding protein [K01999]
* M9799_09970: ABC transporter substrate-binding protein [K01999]
* M9799_11980: ABC transporter substrate-binding protein [K01999]
* M9799_15415: branched-chain amino acid ABC transporter substrate-binding protein [K01999]
* M9799_19750: ABC transporter substrate-binding protein [K01999]
* livH (M9799_00695): high-affinity branched-chain amino acid ABC transporter permease LivH [K01997]
* M9799_03845: branched-chain amino acid ABC transporter permease [K01997]
* M9799_07565: branched-chain amino acid ABC transporter permease [K01997]
* M9799_07840: branched-chain amino acid ABC transporter permease [K01997]
* M9799_07890: ABC transporter permease [K01997]
* M9799_09900: branched-chain amino acid ABC transporter permease [K01997]
* M9799_09965: branched-chain amino acid ABC transporter permease [K01997]
* M9799_11985: branched-chain amino acid ABC transporter permease [K01997]
* M9799_15420: branched-chain amino acid ABC transporter permease [K01997]
* M9799_16995: branched-chain amino acid ABC transporter permease [K01997]
* M9799_19730: branched-chain amino acid ABC transporter permease [K01997]
* M9799_00700: high-affinity branched-chain amino acid ABC transporter permease LivM [K01998]
* M9799_03840: branched-chain amino acid ABC transporter permease [K01998]
* M9799_07560: branched-chain amino acid ABC transporter permease [K01998]
* M9799_07845: branched-chain amino acid ABC transporter permease [K01998]
* M9799_09895: branched-chain amino acid ABC transporter permease [K01998]
* M9799_09960: branched-chain amino acid ABC transporter permease [K01998]
* M9799_11990: branched-chain amino acid ABC transporter permease [K01998]
* M9799_15425: branched-chain amino acid ABC transporter permease [K01998]
* M9799_17000: branched-chain amino acid ABC transporter permease [K01998]
* M9799_19735: branched-chain amino acid ABC transporter permease [K01998]
* livG (M9799_00705): high-affinity branched-chain amino acid ABC transporter ATP-binding protein LivG [K01995]
* M9799_03860: ABC transporter ATP-binding protein [K01995]
* M9799_07555: ABC transporter ATP-binding protein [K01995]
* M9799_07850: ABC transporter ATP-binding protein [K01995]
* M9799_07885: ABC transporter ATP-binding protein [K01995]
* M9799_09905: ABC transporter ATP-binding protein [K01995]
* M9799_09955: ABC transporter ATP-binding protein [K01995]
* M9799_11995: ABC transporter ATP-binding protein [K01995]
* M9799_15430: ABC transporter ATP-binding protein [K01995]
* M9799_17005: ABC transporter ATP-binding protein [K01995]
* M9799_19740: ABC transporter ATP-binding protein [K01995]
* M9799_00710: ABC transporter ATP-binding protein [K01996]
* M9799_03855: ABC transporter ATP-binding protein [K01996]
* M9799_07550: ABC transporter ATP-binding protein [K01996]
* M9799_07855: ABC transporter ATP-binding protein [K01996]
* M9799_07880: ABC transporter ATP-binding protein [K01996]
* M9799_09885: ABC transporter ATP-binding protein [K01996]
* M9799_09950: ABC transporter ATP-binding protein [K01996]
* M9799_12000: ABC transporter ATP-binding protein [K01996]
* M9799_15435: ABC transporter ATP-binding protein [K01996]
* M9799_17010: ABC transporter ATP-binding protein [K01996]
* M9799_19745: ABC transporter ATP-binding protein [K01996]
* M9799_01150: MetQ/NlpA family ABC transporter substrate-binding protein [K02073]
* M9799_01165: MetQ/NlpA family ABC transporter substrate-binding protein [K02073]
* M9799_01885: MetQ/NlpA family ABC transporter substrate-binding protein [K02073]
* M9799_01155: ABC transporter permease [K02072]
* M9799_01625: ABC transporter permease [K02072]
* M9799_01160: methionine ABC transporter ATP-binding protein [K02071]
* M9799_01630: methionine ABC transporter ATP-binding protein [K02071]
* urtA (M9799_12320): urea ABC transporter substrate-binding protein [K11959]
* urtB (M9799_12325): urea ABC transporter permease subunit UrtB [K11960]
* urtC (M9799_12330): urea ABC transporter permease subunit UrtC [K11961]
* urtD (M9799_12335): urea ABC transporter ATP-binding protein UrtD [K11962]
* urtE (M9799_12340): urea ABC transporter ATP-binding subunit UrtE [K11963]
* M9799_14255: extracellular solute-binding protein [K13893]
